A KEGG organism pathway
Organism: Christiangramia salexigens (Prokaryotes > Bacteria > Bacteroidota > Christiangramia)
The steps and any description are KEGG's general ones. This genome's genes are matched to them by orthology.

[Reactions]
UDP-glucose <=> UDP-glucuronate. UDP-glucose + H2O + 2 NAD+ <=> UDP-glucuronate + 2 NADH + 2 H+ (R00286, EC 1.1.1.22). Catalysed by UDPglucose 6-dehydrogenase: LPB144_02045.
D-Glucuronate <=> L-Gulonate. L-Gulonate + NADP+ <=> D-Glucuronate + NADPH + H+ (R01481, EC 1.1.1.2). Catalysed by alcohol dehydrogenase (NADP+): LPB144_02685.
D-Ribulose 5-phosphate <=> D-Xylulose 5-phosphate (R01529, EC 5.1.3.1). Catalysed by ribulose-phosphate 3-epimerase: LPB144_07340.

This pathway is Pentose and glucuronate interconversions - Christiangramia salexigens.
KEGG pathway grl00040
Class: Metabolism > Carbohydrate metabolism
